# Cysteine and methionine metabolism - Amycolatopsis thermalba
KEGG pathway athm00270
Organism: Amycolatopsis thermalba (Prokaryotes > Bacteria > Actinomycetota > Amycolatopsis)
Projected from a reference pathway through KEGG orthologs, so not all of it need apply to this organism.
Only part of this genome's gene assignments is listed here.
Class: Metabolism > Amino acid metabolism

## Methionine degradation (module M00035, partly present)
Step 1: L-Methionine => S-Adenosyl-L-methionine. Orthophosphate + Diphosphate + S-Adenosyl-L-methionine <=> ATP + L-Methionine + H2O (R00177, EC 2.5.1.6). Catalysed by S-adenosylmethionine synthetase: metK (L1857_23555).
Step 2: S-Adenosyl-L-methionine => S-Adenosyl-L-homocysteine. S-Adenosyl-L-methionine + DNA cytosine <=> S-Adenosyl-L-homocysteine + 5-Methylcytosine in DNA (R04858, EC 2.1.1.37). Catalysed by DNA (cytosine-5)-methyltransferase 1: L1857_33275.
Step 3: S-Adenosyl-L-homocysteine => L-Homocysteine. S-Adenosyl-L-homocysteine + H2O <=> Adenosine + L-Homocysteine (R00192, EC 3.13.2.1). Catalysed by adenosylhomocysteinase: ahcY (L1857_31960).
Step 4: L-Serine + L-Homocysteine => L-Cystathionine. Reaction R01290.

## Further reactions
* S-Adenosyl-L-methionine => S-Adenosylmethioninamine. S-Adenosyl-L-methionine + H+ <=> S-Adenosylmethioninamine + CO2 (R00178, EC 4.1.1.50). Catalysed by S-adenosylmethionine decarboxylase: speD (L1857_27120).
* 5'-Methylthioadenosine => S-Methyl-5-thio-D-ribose 1-phosphate. 5'-Methylthioadenosine + Orthophosphate <=> Adenine + S-Methyl-5-thio-D-ribose 1-phosphate (R01402, EC 2.4.2.28). Catalysed by purine-nucleoside/S-methyl-5'-thioadenosine phosphorylase / adenosine deaminase: pgeF (L1857_15445).
* S-Methyl-5-thio-D-ribose 1-phosphate <=> S-Methyl-5-thio-D-ribulose 1-phosphate (R04420, EC 5.3.1.23). Catalysed by methylthioribose-1-phosphate isomerase: mtnA (L1857_30100).
* L-Homoserine => O-Phospho-L-homoserine. ATP + L-Homoserine <=> ADP + O-Phospho-L-homoserine (R01771, EC 2.7.1.39). Catalysed by homoserine kinase: thrB (L1857_09345).
* L-Homocysteine => L-Methionine. 5-Methyltetrahydrofolate + L-Homocysteine <=> Tetrahydrofolate + L-Methionine (R00946, EC 2.1.1.13). Catalysed by 5-methyltetrahydrofolate--homocysteine methyltransferase: metH (L1857_16865), metH (L1857_20620).
* O-Acetyl-L-serine + Hydrogen sulfide => L-Cysteine. O-Acetyl-L-serine + Hydrogen sulfide <=> L-Cysteine + Acetate (R00897, EC 2.5.1.47). Catalysed by cysteine synthase: L1857_04955.
* L-Homocysteine => L-Methionine. S-Methyl-L-methionine + L-Homocysteine <=> 2 L-Methionine (R11063, EC 2.1.1.10). Catalysed by homocysteine S-methyltransferase: mmuM (L1857_17360).
* 3-Sulfino-L-alanine => 3-Sulfinylpyruvate. 3-Sulfino-L-alanine + 2-Oxoglutarate <=> 3-Sulfinylpyruvate + L-Glutamate (R02619, EC 2.6.1.1). Catalysed by aspartate aminotransferase: L1857_20145.
* L-Cysteine <=> Mercaptopyruvate. L-Cysteine + 2-Oxoglutarate <=> Mercaptopyruvate + Glutamate (R00896, EC 2.6.1.1). Catalysed by aspartate aminotransferase: L1857_20145.
* L-Cysteate <=> 3-Sulfopyruvate. L-Cysteate + 2-Oxoglutarate <=> 3-Sulfopyruvate + L-Glutamate (R02433, EC 2.6.1.1). Catalysed by aspartate aminotransferase: L1857_20145.
* O-Phospho-L-serine <=> 3-Phosphonooxypyruvate. O-Phospho-L-serine + 2-Oxoglutarate <=> 3-Phosphonooxypyruvate + L-Glutamate (R04173, EC 2.6.1.52). Catalysed by phosphoserine aminotransferase: serC (L1857_33795).
* O-Phospho-L-serine => L-Cysteine. O-Phospho-L-serine + Hydrogen sulfide <=> L-Cysteine + Orthophosphate (R07274, EC 2.5.1.47). Catalysed by cysteine synthase: L1857_04955.
